Organism: Allobosea lupini. Proteins placed by automatic annotation (unreviewed entries).

Sub-pathway: malonyl-CoA from acetyl-CoA
Step 1 of 1: biotin carboxylase (EC 6.3.4.14). Genes: SAMN04515666_10194 (A0A1H7FLQ6)
  N(6)-biotinyl-L-lysyl-[protein] + hydrogencarbonate + ATP = N(6)-carboxybiotinyl-L-lysyl-[protein] + ADP + phosphate + H(+) [RHEA:13501]
Step 1 of 1: acetyl-CoA carboxytransferase (EC 2.1.3.15). Genes: accD (SAMN04515666_104304, A0A1H7RA32), accA (SAMN04515666_106457, A0A1H7UXK6)
  N(6)-carboxybiotinyl-L-lysyl-[protein] + acetyl-CoA = N(6)-biotinyl-L-lysyl-[protein] + malonyl-CoA [RHEA:54728]

Pathway: malonyl-CoA biosynthesis (lipid metabolism) in Allobosea lupini.
